A KEGG organism pathway
Organism: Cutibacterium avidum (Prokaryotes > Bacteria > Actinomycetota > Cutibacterium)
The steps and any description are KEGG's general ones. This genome's genes are matched to them by orthology.

## Interactions and regulation (reference wiring, genes placed by orthology)
- Key: -> activation, -| inhibition, => induced expression, =| repressed expression, --- binding, -+- dissociation, ..> indirect effect, -/- lost interaction, ... state change.
- PALO_04765 [MMAB] -> Cob(II)alamin (binding/association)
- Cobamide coenzyme -> PALO_07735 [MUT]/PALO_07740 [MUT]
- Cobamide coenzyme --- PALO_07730 [MMAA]
- PALO_07730 [MMAA] --- PALO_07735 [MUT]/PALO_07740 [MUT]

## Genes
- PALO_04765: ATP:cob(I)alamin adenosyltransferase [K00798; EC 2.5.1.17]
- PALO_07730: LAO/AO transport system ATPase [K07588; EC 3.6.5.-]
- PALO_07735: methylmalonyl-CoA mutase [K01847; EC 5.4.99.2]
- PALO_07740: methylmalonyl-CoA mutase, small subunit [K01847; EC 5.4.99.2]
- PALO_04960: Methionine synthase (5-methyltetrahydrofolate:L-homocysteine S-methyltransferase) [K00548; EC 2.1.1.13]

The pathway described above: Cobalamin transport and metabolism - Cutibacterium avidum
KEGG pathway pra04980
Class: Organismal Systems > Digestive system
